Organism: Cardamine hirsuta
Source: MapMan bin assignment (PLAZA 5.0)

Regulatory (1):
CARHR274640

Regulatory (2):
CARHR011930 CARHR050450

Biogenesis GTPase (1):
CARHR136750

MapMan bin: Protein biosynthesis > organelle machinery > mitochondrial ribosome > mitochondrial ribosome-associated proteins
Identifier: 17.7.1.3
Parent bin: Protein biosynthesis > organelle machinery > mitochondrial ribosome
Child terms with annotated genes: Protein biosynthesis > organelle machinery > mitochondrial ribosome > mitochondrial ribosome-associated proteins > regulatory protein (PNM1) (1); Protein biosynthesis > organelle machinery > mitochondrial ribosome > mitochondrial ribosome-associated proteins > regulatory protein (PPR336) (2); Protein biosynthesis > organelle machinery > mitochondrial ribosome > mitochondrial ribosome-associated proteins > ribosome biogenesis GTPase (SIN2) (1)
